Organism: Lactovum miscens. Proteins placed by automatic annotation (unreviewed entries).

Sub-pathway: 5-phospho-alpha-D-ribose 1-diphosphate from D-ribose 5-phosphate (route I)
Step 1 of 1: ribose-phosphate diphosphokinase (EC 2.7.6.1). Genes: prs (HNQ37_000299, A0A841C7Q6), prs (HNQ37_001193, A0A841CAU0)
  D-ribose 5-phosphate + ATP = 5-phospho-alpha-D-ribose 1-diphosphate + AMP + H(+) [RHEA:15609]

Not placed at a step:
Member: phosphopentomutase (EC 5.4.2.7). Genes: deoB (HNQ37_001553, A0A841CBV6)
  alpha-D-ribose 1-phosphate = D-ribose 5-phosphate [RHEA:18793]
  2-deoxy-alpha-D-ribose 1-phosphate = 2-deoxy-D-ribose 5-phosphate [RHEA:27658]

Pathway: 5-phospho-alpha-D-ribose 1-diphosphate biosynthesis (metabolic intermediate biosynthesis) in Lactovum miscens.
